octanoyl-[acyl-carrier protein] biosynthesis (mitochondria, yeast)

Organism: Aquilegia coerulea
Source: AcoeruleaCyc enzyme list, placed on PMN pathways by enzyme name (computationally predicted pathway/genome database)

Reactions in order:
1. ATP + acetyl-CoA + hydrogen carbonate => ADP + phosphate + malonyl-CoA + H+ (EC 6.4.1.2; ACETYL-COA-CARBOXYLTRANSFER-RXN)
   enzyme: acetyl-CoA carboxylase, encoded by Aqcoe2G081600, Aqcoe5G316800, Aqcoe2G200500, Aqcoe5G211500, Aqcoe2G200400, Aqcoe2G210500, Aqcoe2G423000, Aqcoe3G240700, Aqcoe3G361500, Aqcoe7G229300, Aqcoe7G237900, Aqcoe7G042000, Aqcoe1G086500
2. malonyl-CoA + a soluble [acyl-carrier protein] => coenzyme A + a malonyl-[acp] (EC 2.3.1.39; MALONYL-COA-ACP-TRANSACYL-RXN)
   enzyme: [acyl-carrier-protein] S-malonyltransferase, encoded by Aqcoe2G083400, Aqcoe4G109200
   follows step 8, 7, 3
3. an acetyl-[acp] + a malonyl-[acp] + H+ => a soluble [acyl-carrier protein] + an acetoacetyl-[acp] + CO2 (EC 2.3.1.41, 2.3.1.179; 3-OXOACYL-ACP-SYNTH-BASE-RXN)
   no enzyme is linked to this step in the database
4. an acetoacetyl-[acp] + NADPH + H+ => a (3R)-3-hydroxybutanoyl-[acp] + NADP+ (EC 1.1.1.100; RXN-9514)
   no enzyme is linked to this step in the database
5. a (3R)-3-hydroxybutanoyl-[acp] => H2O + a (2E)-but-2-enoyl-[acp] (EC 4.2.1.59; 4.2.1.58-RXN)
   no enzyme is linked to this step in the database
6. a (2E)-but-2-enoyl-[acp] + NADPH + H+ => a butanoyl-[acp] + NADP+ (EC 1.3.1.39, 1.3.1.10; RXN-9515)
   no enzyme is linked to this step in the database
7. a butanoyl-[acp] + a malonyl-[acp] + H+ => a 3-oxohexanoyl-[acp] + CO2 + a soluble [acyl-carrier protein] (EC 2.3.1.179, 2.3.1.41; RXN-9516)
   no enzyme is linked to this step in the database
   follows step 2
8. a 3-oxohexanoyl-[acp] + 2 NADPH + 3 H+ + a malonyl-[acp] => a 3-oxooctanoyl-[acp] + 2 NADP+ + H2O + CO2 + a soluble [acyl-carrier protein] (RXN-14972)
   no enzyme is linked to this step in the database
   follows step 2
9. a 3-oxooctanoyl-[acp] + 2 NADPH + 2 H+ => an octanoyl-[acp] + 2 NADP+ + H2O (RXN-14973)
   no enzyme is linked to this step in the database

Genes (15): Aqcoe2G081600, Aqcoe5G316800, Aqcoe2G200500, Aqcoe5G211500, Aqcoe2G200400, Aqcoe2G210500, Aqcoe2G423000, Aqcoe3G240700, Aqcoe3G361500, Aqcoe7G229300, Aqcoe7G237900, Aqcoe7G042000, Aqcoe1G086500, Aqcoe2G083400, Aqcoe4G109200

Identifier: PWY-7388
Synonyms: octanoyl-ACP biosynthesis (mitochondria, yeast)
Pathway class: Fatty Acid Biosynthesis
Evidence in the reference record: computational
